Stk33
Organism: Rattus norvegicus (translated from human by orthology)
Modification: phosphorylation
Evidence: text mining, prediction, high-throughput screens or automatic expansion of pathway diagrams; not curated as such by hand; the effect may be indirect

Proteins and sites reported downstream:
- Crk: Ser41 [PhosphoNetworks]; Ser125 [PhosphoNetworks]; Ser194 [PhosphoNetworks]; Ser196 [PhosphoNetworks]